One subsystem of eciYali (ecModels, model), a genome-scale metabolic model of Yarrowia lipolytica CLIB122: 692 reactions and 236 genes (part 3 of 4).

- 8.6266e-07 prot_Q6CFZ7 [cytoplasm] + pmet_y000683 [peroxisome] → 4-hydroxy-2-oxoglutarate [peroxisome] + L-glutamate [peroxisome]. L-erythro-4-hydroxyglutamate:2-oxoglutarate aminotransferase (No1), encoded by YALI0B02178g.
- 8.6266e-07 prot_Q6BZZ9 [cytoplasm] + pmet_y000683 [peroxisome] → 4-hydroxy-2-oxoglutarate [peroxisome] + L-glutamate [peroxisome]. L-erythro-4-hydroxyglutamate:2-oxoglutarate aminotransferase (No2), encoded by YALI0F29337g.
- 4.1459e-07 prot_Q6BZZ9 [cytoplasm] + pmet_y001065 [peroxisome] → 2-oxoglutarate [peroxisome] + L-tyrosine [peroxisome]. tyrosine transaminase (No2), encoded by YALI0F29337g.
- H+ + NADH + oxaloacetate → pmet_y000715_REV in the peroxisome. malate dehydrogenase, peroxisomal (reversible) (arm), encoded by YALI0D16753g or YALI0E14190g.
- 3.2413e-08 prot_Q6C8V3 [cytoplasm] + pmet_y000715_REV [peroxisome] → (S)-malate [peroxisome] + NAD [peroxisome]. malate dehydrogenase, peroxisomal (reversible) (No1), encoded by YALI0D16753g.
- 3.2413e-08 prot_Q6C5X9 [cytoplasm] + pmet_y000715_REV [peroxisome] → (S)-malate [peroxisome] + NAD [peroxisome]. malate dehydrogenase, peroxisomal (reversible) (No2), encoded by YALI0E14190g.
- 8.6266e-07 prot_Q6BZZ9 [cytoplasm] + pmet_y000218 [peroxisome] → L-glutamate [peroxisome] + oxaloacetate [peroxisome]. aspartate transaminase (No2), encoded by YALI0F29337g.
- 4.8393e-07 prot_Q6BZZ9 [cytoplasm] + pmet_y000218_REV [peroxisome] → 2-oxoglutarate [peroxisome] + L-aspartate [peroxisome]. aspartate transaminase (reversible) (No2), encoded by YALI0F29337g.
- 1.5432e-05 prot_Q6C5X9 [cytoplasm] + pmet_y000715 [peroxisome] → H+ [peroxisome] + NADH [peroxisome] + oxaloacetate [peroxisome]. malate dehydrogenase, peroxisomal (No2), encoded by YALI0E14190g.
- 1.7253e-06 prot_Q6C5R9 [cytoplasm] + pmet_y000717 [peroxisome] → (S)-malate [peroxisome] + coenzyme A [peroxisome] + H+ [peroxisome]. malate synthase (No2), encoded by YALI0E15708g.
- H2O + palmitoyl-CoA → coenzyme A + H+ + palmitate in the peroxisome. peroxisomal acyl-CoA thioesterase (EC 3.1.2.2), encoded by YALI0F14729g. Reaction included due to orthology with S. cerevisiae gene, added by getModelFromHomology
- oxygen [peroxisome] + palmitoyl-CoA [peroxisome] + 3.5613e-06 prot_O74936 [cytoplasm] → hexadec-2-enoyl-CoA [peroxisome] + hydrogen peroxide [peroxisome]. acyl-CoA oxidase (hexadecanoyl-CoA) (No1), encoded by YALI0D24750g.
- 3-oxohexacosanoyl-CoA [peroxisome] + coenzyme A [peroxisome] + 1.8769e-05 prot_Q05493 [cytoplasm] → acetyl-CoA [peroxisome] + tetracosanoyl-CoA [peroxisome]. acetyl-CoA C-acyltransferase (tetracosanoyl-CoA) (No1), encoded by YALI0E18568g.
- oxygen + tetracosanoyl-CoA → pmet_y002241 in the peroxisome. acyl-CoA oxidase (tetracosanoyl-CoA) (arm), encoded by YALI0E32835g or YALI0E06567g or YALI0D24750g or YALI0C23859g or YALI0E27654g or YALI0F10857g.
- 3.2337e-05 prot_O74934 [cytoplasm] + pmet_y002241 [peroxisome] → hydrogen peroxide [peroxisome] + trans-tetracos-2-enoyl-CoA [peroxisome]. acyl-CoA oxidase (tetracosanoyl-CoA) (No1), encoded by YALI0E32835g.
- 3.2337e-05 prot_O74936 [cytoplasm] + pmet_y002241 [peroxisome] → hydrogen peroxide [peroxisome] + trans-tetracos-2-enoyl-CoA [peroxisome]. acyl-CoA oxidase (tetracosanoyl-CoA) (No2), encoded by YALI0D24750g.
- 3.2337e-05 prot_O74935 [cytoplasm] + pmet_y002241 [peroxisome] → hydrogen peroxide [peroxisome] + trans-tetracos-2-enoyl-CoA [peroxisome]. acyl-CoA oxidase (tetracosanoyl-CoA) (No3), no gene assigned.
- 3-oxopalmitoyl-CoA [peroxisome] + coenzyme A [peroxisome] + 1.8769e-05 prot_Q05493 [cytoplasm] → acetyl-CoA [peroxisome] + myristoyl-CoA [peroxisome]. acetyl-CoA C-acyltransferase (myristoyl-CoA) (No1), encoded by YALI0E18568g.
- H2O + myristoyl-CoA → coenzyme A + H+ + myristate in the peroxisome. peroxisomal acyl-CoA thioesterase (EC 3.1.2.2), encoded by YALI0F14729g. Reaction included due to orthology with S. cerevisiae gene, added by getModelFromHomology
- myristoyl-CoA [peroxisome] + oxygen [peroxisome] + 3.2337e-05 prot_O74936 [cytoplasm] → hydrogen peroxide [peroxisome] + trans-tetradec-2-enoyl-CoA [peroxisome]. acyl-CoA oxidase (tetradecanoyl-CoA) (No1), encoded by YALI0D24750g.
- 3-oxotetradecanoyl-CoA [peroxisome] + coenzyme A [peroxisome] + 1.8769e-05 prot_Q05493 [cytoplasm] → acetyl-CoA [peroxisome] + lauroyl-CoA [peroxisome]. acetyl-CoA C-acyltransferase (lauroyl-CoA) (No1), encoded by YALI0E18568g.
- H2O + lauroyl-CoA → coenzyme A + H+ + laurate in the peroxisome. peroxisomal acyl-CoA thioesterase (EC 3.1.2.2), encoded by YALI0F14729g. Reaction included due to orthology with S. cerevisiae gene, added by getModelFromHomology
- lauroyl-CoA [peroxisome] + oxygen [peroxisome] + 3.2337e-05 prot_O74936 [cytoplasm] → hydrogen peroxide [peroxisome] + trans-dodec-2-enoyl-CoA [peroxisome]. acyl-CoA oxidase (dodecanoyl-CoA) (No1), encoded by YALI0D24750g.
- 3-oxodecanoyl-CoA [peroxisome] + coenzyme A [peroxisome] + 1.8769e-05 prot_Q05493 [cytoplasm] → acetyl-CoA [peroxisome] + octanoyl-CoA [peroxisome]. acetyl-CoA C-acyltransferase (octanoyl-CoA) (No1), encoded by YALI0E18568g.
- H2O + octanoyl-CoA → coenzyme A + H+ + octanoate in the peroxisome. peroxisomal acyl-CoA thioesterase (EC 3.1.2.2), encoded by YALI0F14729g. Reaction included due to orthology with S. cerevisiae gene, added by getModelFromHomology
- octanoyl-CoA [peroxisome] + oxygen [peroxisome] + 8.0051e-05 prot_O74936 [cytoplasm] → hydrogen peroxide [peroxisome] + trans-oct-2-enoyl-CoA [peroxisome]. acyl-CoA oxidase (octanoyl-CoA) (No1), encoded by YALI0D24750g.
- 3-oxolauroyl-CoA [peroxisome] + coenzyme A [peroxisome] + 1.8769e-05 prot_Q05493 [cytoplasm] → acetyl-CoA [peroxisome] + decanoyl-CoA [peroxisome]. acetyl-CoA C-acyltransferase (decanoyl-CoA) (No1), encoded by YALI0E18568g.
- decanoyl-CoA + H2O → coenzyme A + decanoate + H+ in the peroxisome. peroxisomal acyl-CoA thioesterase (EC 3.1.2.2), encoded by YALI0F14729g. Reaction included due to orthology with S. cerevisiae gene, added by getModelFromHomology
- decanoyl-CoA [peroxisome] + oxygen [peroxisome] + 0.00018155 prot_O74936 [cytoplasm] → hydrogen peroxide [peroxisome] + trans-dec-2-enoyl-CoA [peroxisome]. acyl-CoA oxidase (decanoyl-CoA) (No1), encoded by YALI0D24750g.
- ATP [nucleus] + coenzyme A [nucleus] + acetate [nucleus] + 2.9551e-08 prot_Q6C2Q5 [cytoplasm] → acetyl-CoA [nucleus] + AMP [nucleus] + diphosphate [nucleus]. acetyl-CoA synthetase nuclear (No1), encoded by YALI0F05962g.
- hexacosanoyl-CoA [peroxisome] + oxygen [peroxisome] + 3.2337e-05 prot_O74936 [cytoplasm] → hydrogen peroxide [peroxisome] + trans-hexacos-2-enoyl-CoA [peroxisome]. acyl-CoA oxidase (hexacosanoyl-CoA) (No1), encoded by YALI0D24750g.
- AMP + H+ + H2O + 5.8492e-07 prot_Q6C690 → ammonium + IMP in the cytoplasm. adenosine monophosphate deaminase (No1), encoded by YALI0E11495g.
- AMP + ATP + 5.5556e-06 prot_Q6CG57 → 2 ADP in the cytoplasm. adenylate kinase (No1), encoded by YALI0B00704g.
- AMP [mitochondrion] + ATP [mitochondrion] + 5.5556e-06 prot_Q6C0A1 [cytoplasm] → 2 ADP [mitochondrion]. adenylate kinase (No1), encoded by YALI0F26521g.
- AMP [mitochondrion] + GTP [mitochondrion] + 5.5556e-06 prot_Q6C0A1 [cytoplasm] → ADP [mitochondrion] + GDP [mitochondrion]. adenylate kinase (GTP) (No1), encoded by YALI0F26521g.
- acetaldehyde [mitochondrion] + H+ [mitochondrion] + NADH [mitochondrion] + 9.8155e-07 prot_F2Z678 [cytoplasm] → ethanol [mitochondrion] + NAD [mitochondrion]. mitochondrial alcohol dehydrogenase (No1), no gene assigned.
- 2-methylbutanal [mitochondrion] + H+ [mitochondrion] + NADH [mitochondrion] + 3.1281e-05 prot_F2Z678 [cytoplasm] → 2-methylbutanol [mitochondrion] + NAD [mitochondrion]. aldehyde dehydrogenase (2-methylbutanol, NAD) (No1), no gene assigned.
- H+ + NADH + phenylacetaldehyde + 3.1281e-05 prot_F2Z678 → 2-phenylethanol + NAD in the cytoplasm. aldehyde dehydrogenase (2-phenylethanol, NAD) (No1), no gene assigned.
- H+ [mitochondrion] + NADH [mitochondrion] + phenylacetaldehyde [mitochondrion] + 3.1281e-05 prot_F2Z678 [cytoplasm] → 2-phenylethanol [mitochondrion] + NAD [mitochondrion]. aldehyde dehydrogenase (2-phenylethanol, NAD) (No1), no gene assigned.
- H2O + NAD + 3-aminopropanal → pmet_y000172 in the cytoplasm. aldehyde dehydrogenase (3-aminopropanal, NAD) (arm), encoded by YALI0C03025g or YALI0D07942g or YALI0E00264g or YALI0F04444g.
- pmet_y000172 + 4.1152e-06 prot_Q6CD79 → beta-alanine + 2 H+ + NADH in the cytoplasm. aldehyde dehydrogenase (3-aminopropanal, NAD) (No1), encoded by YALI0C03025g.
- pmet_y000172 + 5.2411e-06 prot_Q6C9V7 → beta-alanine + 2 H+ + NADH in the cytoplasm. aldehyde dehydrogenase (3-aminopropanal, NAD) (No2), encoded by YALI0D07942g.
- pmet_y000172 + 4.1152e-06 prot_Q6C7J6 → beta-alanine + 2 H+ + NADH in the cytoplasm. aldehyde dehydrogenase (3-aminopropanal, NAD) (No3), encoded by YALI0E00264g.
- pmet_y000172 + 5.2411e-06 prot_Q6C2W9 → beta-alanine + 2 H+ + NADH in the cytoplasm. aldehyde dehydrogenase (3-aminopropanal, NAD) (No4), encoded by YALI0F04444g.
- acetaldehyde + H2O + NAD → pmet_y000174 in the mitochondrion. aldehyde dehydrogenase (acetylaldehyde, NAD) (arm), encoded by YALI0C03025g or YALI0D07942g or YALI0E00264g or YALI0F04444g.
- 1.41e-05 prot_Q6CD79 [cytoplasm] + pmet_y000174 [mitochondrion] → acetate [mitochondrion] + 2 H+ [mitochondrion] + NADH [mitochondrion]. aldehyde dehydrogenase (acetylaldehyde, NAD) (No1), encoded by YALI0C03025g.
- 7.7375e-06 prot_Q6C9V7 [cytoplasm] + pmet_y000174 [mitochondrion] → acetate [mitochondrion] + 2 H+ [mitochondrion] + NADH [mitochondrion]. aldehyde dehydrogenase (acetylaldehyde, NAD) (No2), encoded by YALI0D07942g.
- 1.41e-05 prot_Q6C7J6 [cytoplasm] + pmet_y000174 [mitochondrion] → acetate [mitochondrion] + 2 H+ [mitochondrion] + NADH [mitochondrion]. aldehyde dehydrogenase (acetylaldehyde, NAD) (No3), encoded by YALI0E00264g.
- 7.7375e-06 prot_Q6C2W9 [cytoplasm] + pmet_y000174 [mitochondrion] → acetate [mitochondrion] + 2 H+ [mitochondrion] + NADH [mitochondrion]. aldehyde dehydrogenase (acetylaldehyde, NAD) (No4), encoded by YALI0F04444g.
- H2O + indol-3-ylacetaldehyde + NAD → pmet_y000176 in the mitochondrion. aldehyde dehydrogenase (indole-3-acetaldehyde, NAD) (arm), encoded by YALI0C03025g or YALI0D07942g or YALI0E00264g or YALI0F04444g.
- 4.1152e-06 prot_Q6CD79 [cytoplasm] + pmet_y000176 [mitochondrion] → 2 H+ [mitochondrion] + indole-3-acetate [mitochondrion] + NADH [mitochondrion]. aldehyde dehydrogenase (indole-3-acetaldehyde, NAD) (No1), encoded by YALI0C03025g.
- 5.2411e-06 prot_Q6C9V7 [cytoplasm] + pmet_y000176 [mitochondrion] → 2 H+ [mitochondrion] + indole-3-acetate [mitochondrion] + NADH [mitochondrion]. aldehyde dehydrogenase (indole-3-acetaldehyde, NAD) (No2), encoded by YALI0D07942g.
- 4.1152e-06 prot_Q6C7J6 [cytoplasm] + pmet_y000176 [mitochondrion] → 2 H+ [mitochondrion] + indole-3-acetate [mitochondrion] + NADH [mitochondrion]. aldehyde dehydrogenase (indole-3-acetaldehyde, NAD) (No3), encoded by YALI0E00264g.
- 5.2411e-06 prot_Q6C2W9 [cytoplasm] + pmet_y000176 [mitochondrion] → 2 H+ [mitochondrion] + indole-3-acetate [mitochondrion] + NADH [mitochondrion]. aldehyde dehydrogenase (indole-3-acetaldehyde, NAD) (No4), encoded by YALI0F04444g.
- 3-methylbutanal [mitochondrion] + H+ [mitochondrion] + NADH [mitochondrion] + 3.1281e-05 prot_F2Z678 [cytoplasm] → isoamylol [mitochondrion] + NAD [mitochondrion]. aldehyde dehydrogenase (isoamyl alcohol, NAD) (No1), no gene assigned.
- H+ [mitochondrion] + isobutyraldehyde [mitochondrion] + NADH [mitochondrion] + 3.1281e-05 prot_F2Z678 [cytoplasm] → isobutanol [mitochondrion] + NAD [mitochondrion]. aldehyde dehydrogenase (isobutyl alcohol, NAD) (No1), no gene assigned.
- H2O + NAD + phenylacetaldehyde → pmet_y000185 in the cytoplasm. aldehyde dehydrogenase (phenylacetaldehyde, NAD) (arm), encoded by YALI0C03025g or YALI0D07942g or YALI0E00264g or YALI0F04444g.
- 5.5556e-06 prot_Q6CD79 + pmet_y000185 → 2 H+ + NADH + phenylacetic acid in the cytoplasm. aldehyde dehydrogenase (phenylacetaldehyde, NAD) (No1), encoded by YALI0C03025g.
- 5.2411e-06 prot_Q6C9V7 + pmet_y000185 → 2 H+ + NADH + phenylacetic acid in the cytoplasm. aldehyde dehydrogenase (phenylacetaldehyde, NAD) (No2), encoded by YALI0D07942g.
- 5.5556e-06 prot_Q6C7J6 + pmet_y000185 → 2 H+ + NADH + phenylacetic acid in the cytoplasm. aldehyde dehydrogenase (phenylacetaldehyde, NAD) (No3), encoded by YALI0E00264g.
- 5.2411e-06 prot_Q6C2W9 + pmet_y000185 → 2 H+ + NADH + phenylacetic acid in the cytoplasm. aldehyde dehydrogenase (phenylacetaldehyde, NAD) (No4), encoded by YALI0F04444g.
- H+ [mitochondrion] + indol-3-ylacetaldehyde [mitochondrion] + NADH [mitochondrion] + 3.1281e-05 prot_F2Z678 [cytoplasm] → NAD [mitochondrion] + tryptophol [mitochondrion]. aldehyde dehydrogenase (tryptophol, NAD) (No1), no gene assigned.
- 4-aminobutanal + H2O + NAD → pmet_y000201 in the mitochondrion. Aminobutyraldehyde dehydrogenase (arm), encoded by YALI0C03025g or YALI0D07942g or YALI0E00264g or YALI0F04444g.
- 4.1152e-06 prot_Q6CD79 [cytoplasm] + pmet_y000201 [mitochondrion] → gamma-aminobutyrate [mitochondrion] + 2 H+ [mitochondrion] + NADH [mitochondrion]. Aminobutyraldehyde dehydrogenase (No1), encoded by YALI0C03025g.
- 5.2411e-06 prot_Q6C9V7 [cytoplasm] + pmet_y000201 [mitochondrion] → gamma-aminobutyrate [mitochondrion] + 2 H+ [mitochondrion] + NADH [mitochondrion]. Aminobutyraldehyde dehydrogenase (No2), encoded by YALI0D07942g.
- 4.1152e-06 prot_Q6C7J6 [cytoplasm] + pmet_y000201 [mitochondrion] → gamma-aminobutyrate [mitochondrion] + 2 H+ [mitochondrion] + NADH [mitochondrion]. Aminobutyraldehyde dehydrogenase (No3), encoded by YALI0E00264g.
- 5.2411e-06 prot_Q6C2W9 [cytoplasm] + pmet_y000201 [mitochondrion] → gamma-aminobutyrate [mitochondrion] + 2 H+ [mitochondrion] + NADH [mitochondrion]. Aminobutyraldehyde dehydrogenase (No4), encoded by YALI0F04444g.
- episterol + H+ + NADPH + oxygen + 0.018519 prot_Q6C8C2 → ergosta-5,7,24(28)-trien-3beta-ol + 2 H2O + NADP(+) in the cytoplasm. C-5 sterol desaturase (No1), encoded by YALI0D20878g.
- 2 hydrogen peroxide → pmet_y000255 in the cytoplasm. catalase (arm), encoded by YALI0E34265g or YALI0E34749g or YALI0F30987g.
- pmet_y000255 + 3.268e-10 prot_Q6C3J7 → 2 H2O + oxygen in the cytoplasm. catalase (No1), encoded by YALI0E34265g.
- pmet_y000255 + 3.268e-10 prot_Q6C3H7 → 2 H2O + oxygen in the cytoplasm. catalase (No2), encoded by YALI0E34749g.
- pmet_y000255 + 3.268e-10 prot_Q6BZT7 → 2 H2O + oxygen in the cytoplasm. catalase (No3), encoded by YALI0F30987g.
- 2 hydrogen peroxide → pmet_y000256 in the peroxisome. catalase (arm), encoded by YALI0E34265g or YALI0E34749g or YALI0F30987g.
- 3.268e-10 prot_Q6C3J7 [cytoplasm] + pmet_y000256 [peroxisome] → 2 H2O [peroxisome] + oxygen [peroxisome]. catalase (No1), encoded by YALI0E34265g.
- 3.268e-10 prot_Q6C3H7 [cytoplasm] + pmet_y000256 [peroxisome] → 2 H2O [peroxisome] + oxygen [peroxisome]. catalase (No2), encoded by YALI0E34749g.
- 3.268e-10 prot_Q6BZT7 [cytoplasm] + pmet_y000256 [peroxisome] → 2 H2O [peroxisome] + oxygen [peroxisome]. catalase (No3), encoded by YALI0F30987g.
- hydrogen sulfide + O-acetyl-L-serine + 1.1973e-06 prot_Q6C7U9 → acetate + H+ + L-cysteine in the cytoplasm. cysteine synthase (No1), encoded by YALI0D25168g.
- L-cysteine + O-acetyl-L-homoserine + 2.2957e-06 prot_Q6C8S4 → acetate + H+ + L-cystathionine in the cytoplasm. cystathionine gamma-synthase (No1), encoded by YALI0D17402g.
- H2O + L-cystathionine + 0.00030525 prot_Q6CAR4 → ammonium + L-homocysteine + pyruvate in the cytoplasm. cystathionine b-lyase (No1), encoded by YALI0D00605g.
- 5-methyltetrahydropteroyltri-L-glutamic acid + L-homocysteine + 0.00061728 prot_Q6C638 → L-methionine + tetrahydropteroyltri-L-glutamic acid in the cytoplasm. 5-methyltetrahydropteroyltriglutamate-homocysteine S-methyltransferase (No1), encoded by YALI0E12683g.
- ATP + H2O + L-methionine + 0.000476463 prot_Q6CEM5 → diphosphate + phosphate + S-adenosyl-L-methionine in the cytoplasm. methionine adenosyltransferase (No1), encoded by YALI0B14509g.
- L-homocysteine + S-adenosyl-L-methionine + 0.00073099 prot_Q6C0D6 → H+ + L-methionine + S-adenosyl-L-homocysteine in the cytoplasm. homocysteine S-methyltransferase (No1), encoded by YALI0F25641g.
- S-adenosyl-L-methionine + zymosterol + 0.025253 prot_Q6C2D9 → fecosterol + H+ + S-adenosyl-L-homocysteine in the cytoplasm. S-adenosyl-methionine delta-24-sterol-c-methyltransferase (No1), encoded by YALI0F08701g.
- 2 S-adenosyl-L-methionine + uroporphyrinogen III + 7.3099e-06 prot_Q6CI67 → H+ + precorrin-2 + 2 S-adenosyl-L-homocysteine in the cytoplasm. uroporphyrinogen methyltransferase (No1), encoded by YALI0A01133g.
- NAD + precorrin-2 + 1.2022e-05 prot_Q6C695 → H+ + NADH + sirohydrochlorin in the cytoplasm. sirohydrochlorin dehydrogenase (No1), encoded by YALI0E11385g.
- iron + sirohydrochlorin + 1.2022e-05 prot_Q6C695 → 3 H+ + siroheme in the cytoplasm. sirohydrochlorin ferrochetalase (No1), encoded by YALI0E11385g.
- 5-methyltetrahydrofolate + L-homocysteine + 0.00061728 prot_Q6C638 → H+ + L-methionine + THF in the cytoplasm. methionine synthase (No1), encoded by YALI0E12683g.
- formaldehyde + glutathione + NAD + 0.00021701 prot_Q6C297 → H+ + NADH + S-formylglutathione in the cytoplasm. formaldehyde dehydrogenase (No1), encoded by YALI0F09603g.
- glycogen + H2O + 1.0808e-07 prot_Q6CGI3 → D-glucose in the cytoplasm. glucan 1,4-alpha-glucosidase (No1), encoded by YALI0A19074g.
- ATP + D-glucose → pmet_y000534 in the cytoplasm. hexokinase (D-glucose:ATP) (arm), encoded by YALI0B22308g or YALI0E15488g.
- 0.00016633 prot_F2Z672 + pmet_y000534 → ADP + D-glucose 6-phosphate + H+ in the cytoplasm. hexokinase (D-glucose:ATP) (No1), encoded by YALI0B22308g.
- pmet_y000534 + 2.31481e-06 prot_Q6C5S9 → ADP + D-glucose 6-phosphate + H+ in the cytoplasm. hexokinase (D-glucose:ATP) (No2), encoded by YALI0E15488g.
- H+ + L-gamma-glutamyl phosphate + NADPH + 3.1271e-06 prot_Q6C421 → L-glutamic 5-semialdehyde + NADP(+) + phosphate in the cytoplasm. glutamate-5-semialdehyde dehydrogenase (No1), encoded by YALI0E30481g.
- glycogen + phosphate + 5.5006e-06 prot_Q6C2Y0 → D-glucose 1-phosphate in the cytoplasm. glycogen phosphorylase (No1), encoded by YALI0F04169g.
- GTP + 3 H2O + 6.43e-07 prot_Q6C7A9 → 2,5-diamino-4-hydroxy-6-(5-phosphoribosylamino)pyrimidine + diphosphate + formate + 2 H+ in the cytoplasm. GTP cyclohydrolase II (No1), encoded by YALI0E02288g.
- ATP + D-fructose + 4.4587e-06 prot_F2Z672 → ADP + D-fructose 6-phosphate + H+ in the cytoplasm. hexokinase (D-fructose:ATP) (No1), encoded by YALI0B22308g.
- ATP + D-mannose + 4.4587e-06 prot_F2Z672 → ADP + D-mannose 6-phosphate + H+ in the cytoplasm. hexokinase (D-mannose:ATP) (No1), encoded by YALI0B22308g.
- isocitrate [peroxisome] + NADP(+) [peroxisome] + 4.7646e-06 prot_Q6C2Y4 [cytoplasm] → 2-oxoglutarate [peroxisome] + carbon dioxide [peroxisome] + NADPH [peroxisome]. isocitrate dehydrogenase (NADP+), peroxisomal (No1), encoded by YALI0F04095g.
- L-allothreonine + 6.4599e-06 prot_Q6CG81 → acetaldehyde + L-glycine in the cytoplasm. L-allo-threonine aldolase (No1), encoded by YALI0A21417g.
- 1-pyrroline-3-hydroxy-5-carboxylic acid + 2 H+ + NADPH + 4.0026e-07 prot_Q6CEN0 → L-proline + NADP(+) in the cytoplasm. L-hydroxyproline reductase (NADP) (No1), encoded by YALI0B14399g.
- L-threonine [mitochondrion] + 9.6787e-07 prot_Q6CAI4 [cytoplasm] → 2-oxobutanoate [mitochondrion] + ammonium [mitochondrion]. L-threonine deaminase (No1), encoded by YALI0D02497g.
- 2-oxobutanoate + H+ + pyruvate → pmet_y000016 in the mitochondrion. 2-aceto-2-hydroxybutanoate synthase (arm), encoded by YALI0C00253g or (YALI0C09636g and YALI0C00253g).
- pmet_y000016 [mitochondrion] + 1.7253e-05 prot_Q6CDI5 [cytoplasm] → (S)-2-acetyl-2-hydroxybutanoate [mitochondrion] + carbon dioxide [mitochondrion]. 2-aceto-2-hydroxybutanoate synthase (No1), encoded by YALI0C00253g.
- (S)-2-acetyl-2-hydroxybutanoate [mitochondrion] + H+ [mitochondrion] + NADPH [mitochondrion] + 0.00028345 prot_Q6CAF8 [cytoplasm] → (2R,3R)-2,3-dihydroxy-3-methylpentanoate [mitochondrion] + NADP(+) [mitochondrion]. ketol-acid reductoisomerase (2-aceto-2-hydroxybutanoate) (No1), encoded by YALI0D03135g.
- (2R,3R)-2,3-dihydroxy-3-methylpentanoate [mitochondrion] + 1.1111e-05 prot_Q6CAY2 [cytoplasm] → (S)-3-methyl-2-oxopentanoate [mitochondrion] + H2O [mitochondrion]. dihydroxy-acid dehydratase (2,3-dihydroxy-3-methylpentanoate) (No1), encoded by YALI0C23408g.
- pmet_y000016 [mitochondrion] + 1.7253e-05 prot_Q6CDI5 [cytoplasm] + 1.7253e-05 prot_Q6CCG2 [cytoplasm] → (S)-2-acetyl-2-hydroxybutanoate [mitochondrion] + carbon dioxide [mitochondrion]. 2-aceto-2-hydroxybutanoate synthase (No2), encoded by YALI0C09636g and YALI0C00253g.
- (S)-2,3-epoxysqualene + 6.8144e-05 prot_Q6C2X2 → lanosterol in the cytoplasm. lanosterol synthase (No1), encoded by YALI0F04378g.
- 2 H+ + lanosterol + 3 NADPH + 3 oxygen + 8.1699e-05 prot_F2Z6C9 + 8.1699e-05 prot_Q6CFP4 → 4,4-dimethyl-5alpha-cholesta-8,14,24-trien-3beta-ol + formate + 4 H2O + 3 NADP(+) in the cytoplasm. cytochrome P450 lanosterol 14-alpha-demethylase (NADP) (No1), encoded by YALI0B05126g and YALI0D04422g.
- 4,4-dimethyl-5alpha-cholesta-8,14,24-trien-3beta-ol + H+ + NADPH + 0.00429 prot_Q6CDK2 → 14-demethyllanosterol + NADP(+) in the cytoplasm. C-14 sterol reductase (No1), encoded by YALI0B23298g.
- (2S,3R)-3-hydroxybutane-1,2,3-tricarboxylic acid → pmet_y000734 in the mitochondrion. methylisocitrate lyase (arm), encoded by YALI0C16885g or YALI0F31999g.
- 1.1261e-05 prot_P41555 [cytoplasm] + pmet_y000734 [mitochondrion] → pyruvate [mitochondrion] + succinate [mitochondrion]. methylisocitrate lyase (No1), encoded by YALI0C16885g.
- H+ + 2 pyruvate → pmet_y000097 in the mitochondrion. acetolactate synthase (arm), encoded by YALI0C00253g or (YALI0C09636g and YALI0C00253g).
- 3.4507e-05 prot_Q6CDI5 [cytoplasm] + pmet_y000097 [mitochondrion] → 2-acetyllactic acid [mitochondrion] + carbon dioxide [mitochondrion]. acetolactate synthase (No1), encoded by YALI0C00253g.
- 2-acetyllactic acid [mitochondrion] + H+ [mitochondrion] + NADPH [mitochondrion] + 0.00028345 prot_Q6CAF8 [cytoplasm] → (R)-2,3-dihydroxy-3-methylbutanoate [mitochondrion] + NADP(+) [mitochondrion]. acetohydroxy acid isomeroreductase (No1), encoded by YALI0D03135g.
- (R)-2,3-dihydroxy-3-methylbutanoate [mitochondrion] + 1.1111e-05 prot_Q6CAY2 [cytoplasm] → 3-methyl-2-oxobutanoate [mitochondrion] + H2O [mitochondrion]. dihydroxy-acid dehydratase (2,3-dihydroxy-3-methylbutanoate) (No1), encoded by YALI0C23408g.
- 3.4507e-05 prot_Q6CDI5 [cytoplasm] + 3.4507e-05 prot_Q6CCG2 [cytoplasm] + pmet_y000097 [mitochondrion] → 2-acetyllactic acid [mitochondrion] + carbon dioxide [mitochondrion]. acetolactate synthase (No2), encoded by YALI0C09636g and YALI0C00253g.
- coenzyme A [mitochondrion] + NAD [mitochondrion] + pyruvate [mitochondrion] + 3.9739e-06 prot_Q6C8C6 [cytoplasm] + 3.9739e-06 prot_Q6C0Y7 [cytoplasm] + 3.9739e-06 prot_Q6C4G4 [cytoplasm] + 3.9739e-06 prot_Q6C812 [cytoplasm] + 3.9739e-06 prot_Q6CF67 [cytoplasm] → acetyl-CoA [mitochondrion] + carbon dioxide [mitochondrion] + NADH [mitochondrion]. pyruvate dehydrogenase (No1), encoded by YALI0E27005g and YALI0F20702g and YALI0D20768g and YALI0B09845g and YALI0D23683g.
- 7.8914e-05 prot_Q6BZP5 [cytoplasm] + pmet_y000734 [mitochondrion] → pyruvate [mitochondrion] + succinate [mitochondrion]. methylisocitrate lyase (No2), encoded by YALI0F31999g.
- ATP + dADP + 1.0522e-06 prot_Q6C2B5 → ADP + dATP in the cytoplasm. nucleoside diphosphate kinase (No1), encoded by YALI0F09229g.
- ATP + dCDP + 1.0522e-06 prot_Q6C2B5 → ADP + dCTP in the cytoplasm. nucleoside diphosphate kinase (No1), encoded by YALI0F09229g.
- ATP + dGDP + 1.0522e-06 prot_Q6C2B5 → ADP + dGTP in the cytoplasm. nucleoside diphosphate kinase (No1), encoded by YALI0F09229g.
- ATP + dTDP + 2.0886e-05 prot_Q6C2B5 → ADP + dTTP in the cytoplasm. nucleoside diphosphate kinase (No1), encoded by YALI0F09229g.
- ATP + GDP + 1.0522e-06 prot_Q6C2B5 → ADP + GTP in the cytoplasm. nucleoside diphosphate kinase (No1), encoded by YALI0F09229g.
- ATP + IDP + 1.0522e-06 prot_Q6C2B5 → ADP + ITP in the cytoplasm. nucleoside diphosphate kinase (No1), encoded by YALI0F09229g.
- ATP + UDP + 1.0522e-06 prot_Q6C2B5 → ADP + UTP in the cytoplasm. nucleoside-diphosphate kinase (ATP:UDP) (No1), encoded by YALI0F09229g.
- methanethiol + O-acetyl-L-homoserine + 1.2801e-07 prot_Q6C7U9 → acetate + H+ + L-methionine in the cytoplasm. O-acetylhomoserine (thiol)-lyase (No1), encoded by YALI0D25168g.
- hydrogen sulfide + O-acetyl-L-homoserine + 2.3148e-05 prot_Q6C7U9 → acetate + H+ + L-homocysteine in the cytoplasm. O-acetylhomoserine (thiol)-lyase (No1), encoded by YALI0D25168g.
- 2 5-aminolevulinate + 1.7253e-05 prot_Q6C0Y3 → H+ + 2 H2O + porphobilinogen in the cytoplasm. porphobilinogen synthase (No1), encoded by YALI0F20790g.
- H2O + 4 porphobilinogen + 0.0044444 prot_Q6C097 → 4 ammonium + preuroporphyrinogen in the cytoplasm. hydroxymethylbilane synthase (No1), encoded by YALI0F26609g.
- preuroporphyrinogen + 3.1211e-07 prot_Q6C2A4 → H2O + uroporphyrinogen III in the cytoplasm. uroporphyrinogen-III synthase (No1), encoded by YALI0F09449g.
- 4 H+ + uroporphyrinogen III + 0.00087627 prot_Q6CDC5 → 4 carbon dioxide + coproporphyrinogen III in the cytoplasm. uroporphyrinogen decarboxylase (uroporphyrinogen III) (No1), encoded by YALI0C01716g.
- coproporphyrinogen III + 2 H+ + oxygen + 0.01634 prot_Q6C438 → 2 carbon dioxide + 2 H2O + protoporphyrinogen in the cytoplasm. coproporphyrinogen oxidase (O2 required) (No1), encoded by YALI0E29975g.
- FAD [mitochondrion] + L-proline [mitochondrion] + 0.00092593 prot_Q6CF75 [cytoplasm] → 1-pyrroline-5-carboxylate [mitochondrion] + FADH2 [mitochondrion]. proline oxidase (NAD) (No1), encoded by YALI0B09625g.
- 3 oxygen [mitochondrion] + 2 protoporphyrinogen [mitochondrion] + 4.6296e-05 prot_Q6C826 [cytoplasm] → 6 H2O [mitochondrion] + 2 protoporphyrin [mitochondrion]. protoporphyrinogen oxidase (No1), encoded by YALI0D23331g.
- iron [mitochondrion] + protoporphyrin [mitochondrion] + 0.00092593 prot_Q6C140 [cytoplasm] → ferroheme b [mitochondrion] + 2 H+ [mitochondrion]. ferrochelatase (No1), encoded by YALI0F19470g.
- farnesyl diphosphate [mitochondrion] + ferroheme b [mitochondrion] + H2O [mitochondrion] + 8.4175e-05 prot_Q6C0L2 [cytoplasm] → diphosphate [mitochondrion] + heme o [mitochondrion]. Heme O synthase (No1), encoded by YALI0F23727g.
- nicotinamide ribose + phosphate + 0.0010684 prot_Q6CES3 → alpha-D-ribose 1-phosphate + H+ + nicotinamide in the cytoplasm. purine-nucleoside phosphorylase (No1), encoded by YALI0B13420g.
- 1-pyrroline-5-carboxylate + 2 H+ + NADPH + 4.0026e-07 prot_Q6CEN0 → L-proline + NADP(+) in the cytoplasm. pyrroline-5-carboxylate reductase (No1), encoded by YALI0B14399g.
- ATP [mitochondrion] + riboflavin [mitochondrion] + 0.0027778 prot_Q6CG11 [cytoplasm] → ADP [mitochondrion] + FMN [mitochondrion] + H+ [mitochondrion]. riboflavin kinase (No1), encoded by YALI0B01826g.
- 3-hexaprenyl-4,5-dihydroxybenzoic acid [mitochondrion] + S-adenosyl-L-methionine [mitochondrion] + 3.9683e-05 prot_F2Z6J4 [cytoplasm] + 3.9683e-05 prot_Q6C071 [cytoplasm] + 3.9683e-05 prot_Q6C074 [cytoplasm] + 3.9683e-05 prot_Q6C5T9 [cytoplasm] + 3.9683e-05 prot_Q6CBJ6 [cytoplasm] + 3.9683e-05 prot_Q6CEG2 [cytoplasm] + 3.9683e-05 prot_Q6CEH1 [cytoplasm] → 3-hexaprenyl-4-hydroxy-5-methoxybenzoic acid [mitochondrion] + H+ [mitochondrion] + S-adenosyl-L-homocysteine [mitochondrion]. S-adenosyl-L-methionine:3-hexaprenyl-4,5-dihydroxylate O-methyltransferase (No1), encoded by YALI0F27247g and YALI0B15664g and YALI0A09042g and YALI0F27313g and YALI0C18205g and YALI0B15884g and YALI0E15224g.
- H+ [endoplasmic reticulum] + NADH [endoplasmic reticulum] + oxygen [endoplasmic reticulum] + squalene [endoplasmic reticulum] + 0.003655 prot_Q6C5R8 [cytoplasm] → (S)-2,3-epoxysqualene [endoplasmic reticulum] + H2O [endoplasmic reticulum] + NAD [endoplasmic reticulum]. squalene epoxidase (NAD) (No1), encoded by YALI0E15730g.
- H+ [endoplasmic reticulum] + NADPH [endoplasmic reticulum] + oxygen [endoplasmic reticulum] + squalene [endoplasmic reticulum] + 0.003655 prot_Q6C5R8 [cytoplasm] → (S)-2,3-epoxysqualene [endoplasmic reticulum] + H2O [endoplasmic reticulum] + NADP(+) [endoplasmic reticulum]. squalene epoxidase (NADP) (No1), encoded by YALI0E15730g.
- 5,10-methenyl-THF [mitochondrion] + H2O [mitochondrion] + 3.0899e-07 prot_Q6C340 [cytoplasm] + 3.0899e-07 prot_Q6C7J7 [cytoplasm] + 3.0899e-07 prot_Q6C8C6 [cytoplasm] + 3.0899e-07 prot_Q6CHE0 [cytoplasm] → 5-formyltetrahydrofolic acid [mitochondrion] + H+ [mitochondrion]. tetrahydrofolate aminomethyltransferase (No1), encoded by YALI0E00242g and YALI0F02849g and YALI0D20768g and YALI0A09856g.
- isopentenyl diphosphate [mitochondrion] + pentaprenyl diphosphate [mitochondrion] + 0.0075075 prot_Q6CBH3 [cytoplasm] → diphosphate [mitochondrion] + hexaprenyl diphosphate [mitochondrion]. trans-pentaprenyltranstransferase (No1), encoded by YALI0C18755g.
- 4-hydroxybenzoate [mitochondrion] + hexaprenyl diphosphate [mitochondrion] + 0.036619 prot_Q6C2S2 [cytoplasm] → 3-hexaprenyl-4-hydroxybenzoic acid [mitochondrion] + diphosphate [mitochondrion]. hydroxybenzoate octaprenyltransferase (No1), encoded by YALI0F05610g.
- lauroyl-CoA [endoplasmic reticulum membrane] + malonyl-CoA [endoplasmic reticulum membrane] + H+ [endoplasmic reticulum membrane] + 0.00010288 prot_Q6CDY7 [cytoplasm] → carbon dioxide [endoplasmic reticulum membrane] + coenzyme A [endoplasmic reticulum membrane] + 3-oxotetradecanoyl-CoA [endoplasmic reticulum membrane]. elongase I (3-oxotetradecanoyl-CoA) (No1), encoded by YALI0B20196g.
- H+ [endoplasmic reticulum membrane] + 3-oxotetradecanoyl-CoA [endoplasmic reticulum membrane] + NADPH [endoplasmic reticulum membrane] + 3.1928e-07 prot_Q6CHP1 [cytoplasm] → NADP(+) [endoplasmic reticulum membrane] + (S)-3-hydroxytetradecanoyl-CoA [endoplasmic reticulum membrane]. B-ketoacyl-CoA reductase ((S)-3-hydroxytetradecanoyl-CoA) (No1), encoded by YALI0A06787g.
- (S)-3-hydroxytetradecanoyl-CoA [endoplasmic reticulum membrane] + 2.4331e-06 prot_Q6C203 [cytoplasm] → H2O [endoplasmic reticulum membrane] + trans-tetradec-2-enoyl-CoA [endoplasmic reticulum membrane]. B-hydroxyacyl-CoA dehydratase (trans-tetradec-2-enoyl-CoA) (No1), encoded by YALI0F11935g.
- H+ [endoplasmic reticulum membrane] + NADPH [endoplasmic reticulum membrane] + trans-tetradec-2-enoyl-CoA [endoplasmic reticulum membrane] + 0.0064599 prot_Q6CHU1 [cytoplasm] → myristoyl-CoA [endoplasmic reticulum membrane] + NADP(+) [endoplasmic reticulum membrane]. trans-2-enoyl-CoA reductase (n-C14:0CoA) (No1), encoded by YALI0A04983g.
- malonyl-CoA [endoplasmic reticulum membrane] + H+ [endoplasmic reticulum membrane] + myristoyl-CoA [endoplasmic reticulum membrane] + 2.0129e-05 prot_Q6CDY7 [cytoplasm] → carbon dioxide [endoplasmic reticulum membrane] + coenzyme A [endoplasmic reticulum membrane] + 3-oxopalmitoyl-CoA [endoplasmic reticulum membrane]. elongase I (3-oxopalmitoyl-CoA) (No1), encoded by YALI0B20196g.
- H+ [endoplasmic reticulum membrane] + 3-oxopalmitoyl-CoA [endoplasmic reticulum membrane] + NADPH [endoplasmic reticulum membrane] + 3.1928e-07 prot_Q6CHP1 [cytoplasm] → NADP(+) [endoplasmic reticulum membrane] + (S)-3-hydroxypalmitoyl-CoA [endoplasmic reticulum membrane]. B-ketoacyl-CoA reductase ((S)-3-hydroxypalmitoyl-CoA) (No1), encoded by YALI0A06787g.
- (S)-3-hydroxypalmitoyl-CoA [endoplasmic reticulum membrane] + 2.4331e-06 prot_Q6C203 [cytoplasm] → H2O [endoplasmic reticulum membrane] + trans-hexadec-2-enoyl-CoA [endoplasmic reticulum membrane]. B-hydroxyacyl-CoA dehydratase (trans-hexadec-2-enoyl-CoA) (No1), encoded by YALI0F11935g.
- H+ [endoplasmic reticulum membrane] + NADPH [endoplasmic reticulum membrane] + trans-hexadec-2-enoyl-CoA [endoplasmic reticulum membrane] + 0.0064599 prot_Q6CHU1 [cytoplasm] → palmitoyl-CoA [endoplasmic reticulum membrane] + NADP(+) [endoplasmic reticulum membrane]. trans-2-enoyl-CoA reductase (n-C16:0CoA) (No1), encoded by YALI0A04983g.
- malonyl-CoA [endoplasmic reticulum membrane] + H+ [endoplasmic reticulum membrane] + palmitoyl-CoA [endoplasmic reticulum membrane] + 0.00010288 prot_Q6CDY7 [cytoplasm] → carbon dioxide [endoplasmic reticulum membrane] + coenzyme A [endoplasmic reticulum membrane] + 3-oxooctadecanoyl-CoA [endoplasmic reticulum membrane]. elongase II (3-oxooctadecanoyl-CoA) (No1), encoded by YALI0B20196g.
- H+ [endoplasmic reticulum membrane] + 3-oxooctadecanoyl-CoA [endoplasmic reticulum membrane] + NADPH [endoplasmic reticulum membrane] + 3.1928e-07 prot_Q6CHP1 [cytoplasm] → NADP(+) [endoplasmic reticulum membrane] + 3-hydroxyoctadecanoyl-CoA [endoplasmic reticulum membrane]. B-ketoacyl-CoA reductase (3-hydroxyoctadecanoyl-CoA) (No1), encoded by YALI0A06787g.
- 3-hydroxyoctadecanoyl-CoA [endoplasmic reticulum membrane] + 2.4331e-06 prot_Q6C203 [cytoplasm] → H2O [endoplasmic reticulum membrane] + trans-octadec-2-enoyl-CoA [endoplasmic reticulum membrane]. B-hydroxyacyl-CoA dehydratase (trans-octadec-2-enoyl-CoA) (No1), encoded by YALI0F11935g.
- H+ [endoplasmic reticulum membrane] + NADPH [endoplasmic reticulum membrane] + trans-octadec-2-enoyl-CoA [endoplasmic reticulum membrane] + 0.0064599 prot_Q6CHU1 [cytoplasm] → stearoyl-CoA [endoplasmic reticulum membrane] + NADP(+) [endoplasmic reticulum membrane]. trans-2-enoyl-CoA reductase (n-C18:0CoA) (No1), encoded by YALI0A04983g.
- malonyl-CoA [endoplasmic reticulum membrane] + H+ [endoplasmic reticulum membrane] + stearoyl-CoA [endoplasmic reticulum membrane] + 0.00010288 prot_Q6CDY7 [cytoplasm] → carbon dioxide [endoplasmic reticulum membrane] + coenzyme A [endoplasmic reticulum membrane] + 3-oxoicosanoyl-CoA [endoplasmic reticulum membrane]. elongase II or III (3-oxoicosanoyl-CoA) (No1), encoded by YALI0B20196g.
- H+ [endoplasmic reticulum membrane] + 3-oxoicosanoyl-CoA [endoplasmic reticulum membrane] + NADPH [endoplasmic reticulum membrane] + 3.1928e-07 prot_Q6CHP1 [cytoplasm] → NADP(+) [endoplasmic reticulum membrane] + 3-hydroxyicosanoyl-CoA [endoplasmic reticulum membrane]. B-ketoacyl-CoA reductase (3-hydroxyicosanoyl-CoA) (No1), encoded by YALI0A06787g.
- 3-hydroxyicosanoyl-CoA [endoplasmic reticulum membrane] + 2.4331e-06 prot_Q6C203 [cytoplasm] → H2O [endoplasmic reticulum membrane] + trans-icos-2-enoyl-CoA [endoplasmic reticulum membrane]. B-hydroxyacyl-CoA dehydratase (trans-icos-2-enoyl-CoA) (No1), encoded by YALI0F11935g.
- H+ [endoplasmic reticulum membrane] + NADPH [endoplasmic reticulum membrane] + trans-icos-2-enoyl-CoA [endoplasmic reticulum membrane] + 0.0064599 prot_Q6CHU1 [cytoplasm] → icosanoyl-CoA [endoplasmic reticulum membrane] + NADP(+) [endoplasmic reticulum membrane]. trans-2-enoyl-CoA reductase (n-C20:0CoA) (No1), encoded by YALI0A04983g.
- malonyl-CoA [endoplasmic reticulum membrane] + H+ [endoplasmic reticulum membrane] + icosanoyl-CoA [endoplasmic reticulum membrane] + 0.00010288 prot_Q6CDY7 [cytoplasm] → carbon dioxide [endoplasmic reticulum membrane] + coenzyme A [endoplasmic reticulum membrane] + 3-oxodocosanoyl-CoA [endoplasmic reticulum membrane]. elongase II or III (3-oxodocosanoyl-CoA) (No1), encoded by YALI0B20196g.
- H+ [endoplasmic reticulum membrane] + 3-oxodocosanoyl-CoA [endoplasmic reticulum membrane] + NADPH [endoplasmic reticulum membrane] + 3.1928e-07 prot_Q6CHP1 [cytoplasm] → NADP(+) [endoplasmic reticulum membrane] + 3-hydroxydocosanoyl-CoA [endoplasmic reticulum membrane]. B-ketoacyl-CoA reductase (3-hydroxydocosanoyl-CoA) (No1), encoded by YALI0A06787g.

Subsystem: Biosynthesis of secondary metabolites